Organism: Streptomonospora litoralis M2, genome GCF_004323735.1 (Actinomycetota); 2 of 2 orthologous groups of one pathway present.

- AdhE, Succinate-semialdehyde dehydrogenase (COG1012; EC 1.2.1.16): EKD16_RS00150 (WP_131096503.1, 677 aa), EKD16_RS01140 (WP_131096660.1, 508 aa), EKD16_RS02840 (WP_131096959.1, 526 aa), EKD16_RS04660 (WP_131097262.1, 542 aa), EKD16_RS05885 (WP_131097455.1, 476 aa), EKD16_RS06915 (WP_242677273.1, 485 aa), EKD16_RS06920 (WP_131102162.1, 283 aa), EKD16_RS07765 (WP_131097760.1, 486 aa), EKD16_RS09025 (WP_131097975.1, 480 aa), EKD16_RS11885 (WP_131102429.1, 515 aa), EKD16_RS11955 (WP_131098449.1, 512 aa), EKD16_RS16725 (WP_131099239.1, 493 aa), EKD16_RS17610 (WP_131099386.1, 473 aa), EKD16_RS19705 (WP_131100073.1, 541 aa), EKD16_RS23695 (WP_207391628.1, 487 aa), EKD16_RS23965 (WP_131101644.1, 494 aa)
  (1) succinate semialdehyde + NADP(+) + H2O = succinate + NADPH + 2 H(+). (2) succinate semialdehyde + NAD(+) + H2O = succinate + NADH + 2 H(+)
- PutA, Proline dehydrogenase (COG0506; EC 1.5.5.2): EKD16_RS19700 (WP_131100070.1, 308 aa), EKD16_RS21000 (WP_131100678.1, 311 aa)
  L-proline + a quinone = (S)-1-pyrroline-5-carboxylate + a quinol + H(+)

Pathway or system: Proline degradation.
